Ascorbate and aldarate metabolism - Limnospira fusiformis
KEGG pathway lfs00053
Organism: Limnospira fusiformis (Prokaryotes > Bacteria > Cyanobacteriota > Limnospira)
Genes are placed on KEGG's reference pathway by orthology. The organism may not use every step.
Class: Metabolism > Carbohydrate metabolism

## UDP-GlcA/GalA biosynthesis, UDP-Glc => UDP-GlcA => UDP-GalA (module M00999, complete in this genome)
1. UDP-glucose => UDP-glucuronate. UDP-glucose + H2O + 2 NAD+ <=> UDP-glucuronate + 2 NADH + 2 H+ (R00286, EC 1.1.1.22). Catalysed by UDPglucose 6-dehydrogenase: HFV01_08885.
2. UDP-glucuronate <=> UDP-D-galacturonate (R01385, EC 5.1.3.6). Catalysed by UDP-glucuronate 4-epimerase: HFV01_10095.

## Further reactions
- D-Glucuronolactone <=> D-Glucarate. D-Glucuronolactone + NAD+ + 2 H2O <=> D-Glucarate + NADH + H+ (R02957, EC 1.2.1.3). Catalysed by aldehyde dehydrogenase (NAD+): HFV01_30410.
- 2,5-Dioxopentanoate <=> 2-Oxoglutarate. 2,5-Dioxopentanoate + NADP+ + H2O <=> 2-Oxoglutarate + NADPH + H+ (R00264, EC 1.2.1.3). Catalysed by aldehyde dehydrogenase (NAD+): HFV01_30410.
- D-Galacturonate => D-Galactaro-1,5-lactone. D-Galacturonate + NAD+ <=> D-Galactaro-1,5-lactone + NADH + H+ (R10841, EC 1.1.1.203). Catalysed by uronate dehydrogenase: HFV01_22245.

## Modules complete in this genome
- UDP-GlcA/GalA biosynthesis, UDP-Glc => UDP-GlcA => UDP-GalA (M00999)
